A KEGG organism pathway
Organism: Nonlabens ponticola (Prokaryotes > Bacteria > Bacteroidota > Nonlabens)
Projected from a reference pathway through KEGG orthologs, so not all of it need apply to this organism.
Only part of this genome's gene assignments is listed here.

[Reactions]
1,2-Diacyl-sn-glycerol => Phosphatidate. ATP + 1,2-Diacyl-sn-glycerol <=> ADP + Phosphatidate (R02240, EC 2.7.1.107). Catalysed by diacylglycerol kinase (ATP): EJ995_10620.
D-Glyceraldehyde <=> D-Glycerate. D-Glyceraldehyde + NAD+ + H2O <=> D-Glycerate + NADH + H+ (R01752, EC 1.2.1.3). Catalysed by aldehyde dehydrogenase (NAD+): EJ995_08290.
Glycerol <=> D-Glyceraldehyde. Glycerol + NADP+ <=> D-Glyceraldehyde + NADPH + H+ (R01041, EC 1.1.1.2). Catalysed by alcohol dehydrogenase (NADP+): EJ995_05885; alcohol dehydrogenase (NADP+): EJ995_09040.

Name of this pathway: Glycerolipid metabolism - Nonlabens ponticola
KEGG pathway noj00561
Class: Metabolism > Lipid metabolism
